Organism: Pseudoxanthobacter soli DSM 19599. Proteins placed by automatic annotation (unreviewed entries).

Sub-pathway: L-leucine from 3-methyl-2-oxobutanoate
Step 1 of 4: 2-isopropylmalate synthase (EC 2.3.3.13). Genes: leuA (SAMN02745172_00189, A0A1M7Z5N4), leuA (SAMN02745172_00546, A0A1M7Z841)
  3-methyl-2-oxobutanoate + acetyl-CoA + H2O = (2S)-2-isopropylmalate + CoA + H(+) [RHEA:21524]
Step 2 of 4: 3-isopropylmalate dehydratase (EC 4.2.1.33). Genes: leuD (SAMN02745172_01465, A0A1M7ZFK6), leuC (SAMN02745172_02065, A0A1M7ZKV2)
  (2R,3S)-3-isopropylmalate = (2S)-2-isopropylmalate [RHEA:32287]
Step 3 of 4: 3-isopropylmalate dehydrogenase (EC 1.1.1.85). Genes: leuB (SAMN02745172_00936, A0A1M7ZBP2)
  (2R,3S)-3-isopropylmalate + NAD(+) = 4-methyl-2-oxopentanoate + CO2 + NADH [RHEA:32271]
Step 4 of 4: branched-chain-amino-acid transaminase (EC 2.6.1.42). Genes: ilvE (SAMN02745172_02700, A0A1M7ZML2)
  L-isoleucine + 2-oxoglutarate = (S)-3-methyl-2-oxopentanoate + L-glutamate [RHEA:24801]
  L-valine + 2-oxoglutarate = 3-methyl-2-oxobutanoate + L-glutamate [RHEA:24813]
  L-leucine + 2-oxoglutarate = 4-methyl-2-oxopentanoate + L-glutamate [RHEA:18321]
Step 4 of 4: branched-chain-amino-acid transaminase (EC 2.6.1.42). Genes: SAMN02745172_04016 (A0A1M7ZR97)
  L-valine + 2-oxoglutarate = 3-methyl-2-oxobutanoate + L-glutamate [RHEA:24813]
  L-isoleucine + 2-oxoglutarate = (S)-3-methyl-2-oxopentanoate + L-glutamate [RHEA:24801]
  L-leucine + 2-oxoglutarate = 4-methyl-2-oxopentanoate + L-glutamate [RHEA:18321]

Pathway: L-leucine biosynthesis (amino-acid biosynthesis) in Pseudoxanthobacter soli DSM 19599.
